# Lysine biosynthesis - Delftia sp. Cs1-4
KEGG pathway del00300
Organism: Delftia sp. Cs1-4 (Prokaryotes > Bacteria > Betaproteobacteria > Delftia)
Genes are placed on KEGG's reference pathway by orthology. The organism may not use every step.
Class: Metabolism > Amino acid metabolism

Lysine biosynthesis, succinyl-DAP pathway, aspartate => lysine (module M00016, complete in this genome)
Step 1: L-Aspartate => 4-Phospho-L-aspartate. ATP + L-Aspartate <=> ADP + 4-Phospho-L-aspartate (R00480, EC 2.7.2.4). Catalysed by aspartate kinase: DelCs14_4149.
Step 2: 4-Phospho-L-aspartate => L-Aspartate 4-semialdehyde. L-Aspartate 4-semialdehyde + Orthophosphate + NADP+ <=> 4-Phospho-L-aspartate + NADPH + H+ (R02291, EC 1.2.1.11). Catalysed by aspartate-semialdehyde dehydrogenase: DelCs14_1376.
Step 3: L-Aspartate 4-semialdehyde => (2S,4S)-4-Hydroxy-2,3,4,5-tetrahydrodipicolinate. L-Aspartate 4-semialdehyde + Pyruvate <=> (2S,4S)-4-Hydroxy-2,3,4,5-tetrahydrodipicolinate + H2O (R10147, EC 4.3.3.7). Catalysed by 4-hydroxy-tetrahydrodipicolinate synthase: DelCs14_1402, DelCs14_1523, DelCs14_3427.
Step 4: (2S,4S)-4-Hydroxy-2,3,4,5-tetrahydrodipicolinate => 2,3,4,5-Tetrahydrodipicolinate. 2,3,4,5-Tetrahydrodipicolinate + NAD+ + H2O <=> (2S,4S)-4-Hydroxy-2,3,4,5-tetrahydrodipicolinate + NADH + H+ (R04198, EC 1.17.1.8). Catalysed by 4-hydroxy-tetrahydrodipicolinate reductase: DelCs14_5885. Alternatively: 2,3,4,5-Tetrahydrodipicolinate + NADP+ + H2O <=> (2S,4S)-4-Hydroxy-2,3,4,5-tetrahydrodipicolinate + NADPH + H+ (R04199, EC 1.17.1.8). Catalysed by 4-hydroxy-tetrahydrodipicolinate reductase: DelCs14_5885.
Step 5: 2,3,4,5-Tetrahydrodipicolinate => N-Succinyl-2-L-amino-6-oxoheptanedioate. Succinyl-CoA + 2,3,4,5-Tetrahydrodipicolinate + H2O <=> CoA + N-Succinyl-2-L-amino-6-oxoheptanedioate (R04365, EC 2.3.1.117). Catalysed by 2,3,4,5-tetrahydropyridine-2,6-dicarboxylate N-succinyltransferase: DelCs14_3182.
Step 6: N-Succinyl-2-L-amino-6-oxoheptanedioate <=> N-Succinyl-LL-2,6-diaminoheptanedioate. N-Succinyl-LL-2,6-diaminoheptanedioate + 2-Oxoglutarate <=> N-Succinyl-2-L-amino-6-oxoheptanedioate + L-Glutamate (R04475, EC 2.6.1.17). Catalysed by acetylornithine/N-succinyldiaminopimelate aminotransferase: DelCs14_3102, DelCs14_4508; N-succinyldiaminopimelate aminotransferase: DelCs14_3181.
Step 7: N-Succinyl-LL-2,6-diaminoheptanedioate => LL-2,6-Diaminoheptanedioate. N-Succinyl-LL-2,6-diaminoheptanedioate + H2O <=> Succinate + LL-2,6-Diaminoheptanedioate (R02734, EC 3.5.1.18). Catalysed by succinyl-diaminopimelate desuccinylase: DelCs14_3184.
Step 8: LL-2,6-Diaminoheptanedioate <=> meso-2,6-Diaminoheptanedioate (R02735, EC 5.1.1.7). Catalysed by diaminopimelate epimerase: DelCs14_5078.
Step 9: meso-2,6-Diaminoheptanedioate => L-Lysine. meso-2,6-Diaminoheptanedioate <=> L-Lysine + CO2 (R00451, EC 4.1.1.20). Catalysed by diaminopimelate decarboxylase: DelCs14_4822.

Further reactions
2-Oxoadipate <=> L-2-Aminoadipate. L-2-Aminoadipate + 2-Oxoglutarate <=> 2-Oxoadipate + L-Glutamate (R01939, EC 2.6.1.39). Catalysed by 2-aminoadipate transaminase: DelCs14_0538, DelCs14_0938, DelCs14_3928.
L-2-Amino-6-oxoheptanedioate <=> meso-2,6-Diaminoheptanedioate. meso-2,6-Diaminoheptanedioate + NADP+ + H2O <=> L-2-Amino-6-oxoheptanedioate + Ammonia + NADPH + H+ (R02755, EC 1.4.1.16). Catalysed by diaminopimelate dehydrogenase: DelCs14_4183.
meso-2,6-Diaminoheptanedioate => UDP-N-acetylmuramoyl-L-alanyl-gamma-D-glutamyl-meso-2,6-diaminopimelate. ATP + UDP-N-acetylmuramoyl-L-alanyl-D-glutamate + meso-2,6-Diaminoheptanedioate <=> ADP + Orthophosphate + UDP-N-acetylmuramoyl-L-alanyl-gamma-D-glutamyl-meso-2,6-diaminopimelate (R02788, EC 6.3.2.13). Catalysed by UDP-N-acetylmuramoyl-L-alanyl-D-glutamate--2,6-diaminopimelate ligase: DelCs14_5066.
UDP-N-acetylmuramoyl-L-alanyl-gamma-D-glutamyl-meso-2,6-diaminopimelate => UDP-N-acetylmuramoyl-L-alanyl-D-glutamyl-6-carboxy-L-lysyl-D-alanyl-D-alanine. ATP + UDP-N-acetylmuramoyl-L-alanyl-gamma-D-glutamyl-meso-2,6-diaminopimelate + D-Alanyl-D-alanine <=> ADP + Orthophosphate + UDP-N-acetylmuramoyl-L-alanyl-D-glutamyl-6-carboxy-L-lysyl-D-alanyl-D-alanine (R04617, EC 6.3.2.10). Catalysed by UDP-N-acetylmuramoyl-tripeptide--D-alanyl-D-alanine ligase: DelCs14_5065.
L-Homoserine <=> L-Aspartate 4-semialdehyde. L-Homoserine + NAD+ <=> L-Aspartate 4-semialdehyde + NADH + H+ (R01773, EC 1.1.1.3). Catalysed by homoserine dehydrogenase: DelCs14_1396.
L-Homoserine <=> L-Aspartate 4-semialdehyde. L-Homoserine + NADP+ <=> L-Aspartate 4-semialdehyde + NADPH + H+ (R01775, EC 1.1.1.3). Catalysed by homoserine dehydrogenase: DelCs14_1396.

Compounds on the reference map, across all species
Acetyl-CoA; 2-Oxoglutarate; L-Lysine; L-Aspartate; L-Homoserine; 2-Oxoadipate; L-Aspartate 4-semialdehyde; N6-(L-1,3-Dicarboxypropyl)-L-lysine; LL-2,6-Diaminoheptanedioate; meso-2,6-Diaminoheptanedioate; L-2-Aminoadipate; (R)-2-Hydroxybutane-1,2,4-tricarboxylate; 4-Phospho-L-aspartate; L-2-Amino-6-oxoheptanedioate; 2,3,4,5-Tetrahydrodipicolinate; (Z)-But-1-ene-1,2,4-tricarboxylate; L-2-Aminoadipate 6-semialdehyde; N6-Acetyl-LL-2,6-diaminoheptanedioate; N-Succinyl-LL-2,6-diaminoheptanedioate; N-Succinyl-2-L-amino-6-oxoheptanedioate; UDP-N-acetylmuramoyl-L-alanyl-gamma-D-glutamyl-meso-2,6-diaminopimelate; UDP-N-acetylmuramoyl-L-alanyl-D-glutamyl-6-carboxy-L-lysyl-D-alanyl-D-alanine; alpha-Aminoadipoyl-S-acyl enzyme; N-Acetyl-L-2-amino-6-oxopimelate; L-2-Aminoadipate adenylate; Homoisocitrate; L-Pyrrolysine; LysW-gamma-L-alpha-aminoadipate; LysW-gamma-L-alpha-aminoadipyl 6-phosphate; LysW-gamma-L-alpha-aminoadipate 6-semialdehyde; LysW-gamma-L-lysine; (2S,4S)-4-Hydroxy-2,3,4,5-tetrahydrodipicolinate; (2R,3R)-3-Methylornithine; (2R,3R)-3-Methylornithinyl-N6-lysine; (2R,3R)-3-Methylglutamyl-5-semialdehyde-N6-lysine

Modules complete in this genome
Lysine biosynthesis, DAP dehydrogenase pathway, aspartate => lysine (M00526)
Lysine biosynthesis, succinyl-DAP pathway, aspartate => lysine (M00016)

Related pathways
Glycolysis / Gluconeogenesis; Citrate cycle (TCA cycle); Alanine, aspartate and glutamate metabolism; Glycine, serine and threonine metabolism; Lysine degradation; Peptidoglycan biosynthesis; Pyruvate metabolism
